Organism: Sporolactobacillus shoreae. Proteins placed by automatic annotation (unreviewed entries).

Sub-pathway: malonyl-CoA from acetyl-CoA
Step 1 of 1: biotin carboxylase (EC 6.3.4.14). Genes: accC (E4665_15645, A0A4Z0GK94)
  N(6)-biotinyl-L-lysyl-[protein] + hydrogencarbonate + ATP = N(6)-carboxybiotinyl-L-lysyl-[protein] + ADP + phosphate + H(+) [RHEA:13501]
Step 1 of 1: acetyl-CoA carboxytransferase (EC 2.1.3.15). Genes: accA (E4665_05630, A0A4Z0GS20), accD (E4665_05625, A0A4Z0GSP8)
  N(6)-carboxybiotinyl-L-lysyl-[protein] + acetyl-CoA = N(6)-biotinyl-L-lysyl-[protein] + malonyl-CoA [RHEA:54728]

Pathway: malonyl-CoA biosynthesis (lipid metabolism) in Sporolactobacillus shoreae.
